# Protein homeostasis (part 1 of 2)

Organism: Lupinus albus
Source: MapMan bin assignment (PLAZA 5.0)

Protein homeostasis > protein quality control (172):
Lalb_Chr01g0005831 Lalb_Chr12g0209541 Lalb_Chr19g0124571 Lalb_Chr06g0169791 Lalb_Chr18g0047061 Lalb_Chr08g0232741 Lalb_Chr16g0384001 Lalb_Chr01g0015241 Lalb_Chr19g0131441 Lalb_Chr25g0279651 Lalb_Chr22g0351271 Lalb_Chr07g0192991 Lalb_Chr19g0129941 Lalb_Chr12g0197191 Lalb_Chr02g0147851 Lalb_Chr02g0150021 Lalb_Chr10g0102621 Lalb_Chr11g0074101 Lalb_Chr10g0099271 Lalb_Chr19g0130631 Lalb_Chr21g0305291 Lalb_Chr16g0376201 Lalb_Chr11g0071641 Lalb_Chr03g0025481 Lalb_Chr08g0246171
Lalb_Chr24g0402841 Lalb_Chr11g0065631 Lalb_Chr19g0131061 Lalb_Chr04g0247761 Lalb_Chr13g0290411 Lalb_Chr16g0385191 Lalb_Chr19g0137081 Lalb_Chr13g0296901 Lalb_Chr19g0138391 Lalb_Chr01g0002281 Lalb_Chr01g0012661 Lalb_Chr16g0383961 Lalb_Chr15g0090771 Lalb_Chr20g0112801 Lalb_Chr15g0090271 Lalb_Chr04g0259911 Lalb_Chr09g0328571 Lalb_Chr22g0360831 Lalb_Chr12g0202061 Lalb_Chr11g0069451 Lalb_Chr08g0235951 Lalb_Chr23g0271991 Lalb_Chr22g0353471 Lalb_Chr24g0395461 Lalb_Chr01g0023201
Lalb_Chr17g0341581 Lalb_Chr04g0262661 Lalb_Chr01g0019321 Lalb_Chr14g0373401 Lalb_Chr23g0269041 Lalb_Chr12g0201401 Lalb_Chr04g0247281 Lalb_Chr05g0219571 Lalb_Chr15g0078561 Lalb_Chr14g0365051 Lalb_Chr21g0310331 Lalb_Chr03g0032891 Lalb_Chr11g0075421 Lalb_Chr04g0263211 Lalb_Chr08g0243791 Lalb_Chr25g0285341 Lalb_Chr07g0191241 Lalb_Chr21g0307831 Lalb_Chr03g0038071 Lalb_Chr14g0365671 Lalb_Chr01g0009121 Lalb_Chr15g0084441 Lalb_Chr03g0028491 Lalb_Chr20g0115331 Lalb_Chr17g0341631
Lalb_Chr25g0281581 Lalb_Chr13g0300741 Lalb_Chr01g0004471 Lalb_Chr13g0295921 Lalb_Chr03g0034261 Lalb_Chr01g0018931 Lalb_Chr16g0383071 Lalb_Chr22g0357121 Lalb_Chr06g0161001 Lalb_Chr23g0267941 Lalb_Chr19g0138831 Lalb_Chr01g0009051 Lalb_Chr15g0081751 Lalb_Chr18g0050241 Lalb_Chr18g0060311 Lalb_Chr23g0268261 Lalb_Chr06g0167481 Lalb_Chr20g0123651 Lalb_Chr14g0366041 Lalb_Chr10g0103501 Lalb_Chr08g0239531 Lalb_Chr20g0113851 Lalb_Chr01g0002301 Lalb_Chr15g0087491 Lalb_Chr25g0289171
Lalb_Chr07g0193611 Lalb_Chr11g0067461 Lalb_Chr12g0205411 Lalb_Chr13g0295701 Lalb_Chr21g0316811 Lalb_Chr01g0005061 Lalb_Chr02g0144601 Lalb_Chr19g0136181 Lalb_Chr20g0108121 Lalb_Chr03g0043391 Lalb_Chr14g0364711 Lalb_Chr09g0319841 Lalb_Chr09g0320811 Lalb_Chr15g0089691 Lalb_Chr20g0123751 Lalb_Chr08g0244901 Lalb_Chr12g0200301 Lalb_Chr23g0271981 Lalb_Chr12g0202621 Lalb_Chr21g0314251 Lalb_Chr01g0016031 Lalb_Chr08g0231011 Lalb_Chr03g0040501 Lalb_Chr20g0123551 Lalb_Chr18g0046791
Lalb_Chr19g0128631 Lalb_Chr02g0156701 Lalb_Chr16g0383931 Lalb_Chr10g0091711 Lalb_Chr16g0376211 Lalb_Chr15g0084431 Lalb_Chr22g0358381 Lalb_Chr01g0008711 Lalb_Chr15g0082321 Lalb_Chr14g0365041 Lalb_Chr08g0239771 Lalb_Chr10g0101231 Lalb_Chr03g0043371 Lalb_Chr23g0276281 Lalb_Chr07g0191211 Lalb_Chr04g0248181 Lalb_Chr19g0124351 Lalb_Chr08g0244891 Lalb_Chr04g0263611 Lalb_Chr04g0259831 Lalb_Chr13g0302881 Lalb_Chr22g0357711 Lalb_Chr08g0237621 Lalb_Chr02g0156681 Lalb_Chr21g0312691
Lalb_Chr25g0289601 Lalb_Chr04g0247471 Lalb_Chr11g0069001 Lalb_Chr22g0358391 Lalb_Chr03g0043261 Lalb_Chr11g0061831 Lalb_Chr17g0348431 Lalb_Chr19g0126481 Lalb_Chr15g0086861 Lalb_Chr20g0108871 Lalb_Chr13g0299321 Lalb_Chr03g0026711 Lalb_Chr25g0279361 Lalb_Chr08g0239521 Lalb_Chr06g0173721 Lalb_Chr20g0113321 Lalb_Chr01g0000691 Lalb_Chr18g0052881 Lalb_Chr03g0033421 Lalb_Chr08g0244391 Lalb_Chr15g0090711 Lalb_Chr03g0036801

Protein homeostasis > ubiquitin-proteasome system (971):
Lalb_Chr00c24g0407441, Lalb_Chr00c54g0413631, Lalb_Chr01g0000071, Lalb_Chr01g0000601, Lalb_Chr01g0000961, Lalb_Chr01g0001611, Lalb_Chr01g0001851, Lalb_Chr01g0001881, Lalb_Chr01g0002741, Lalb_Chr01g0002801, Lalb_Chr01g0002901, Lalb_Chr01g0003101, Lalb_Chr01g0003241, Lalb_Chr01g0003251, Lalb_Chr01g0003701, Lalb_Chr01g0003731, Lalb_Chr01g0004151, Lalb_Chr01g0004851, Lalb_Chr01g0004921, Lalb_Chr01g0005091, Lalb_Chr01g0005151, Lalb_Chr01g0005241, Lalb_Chr01g0005601, Lalb_Chr01g0005811, Lalb_Chr01g0006411,
Lalb_Chr01g0006661, Lalb_Chr01g0007161, Lalb_Chr01g0007261, Lalb_Chr01g0007821, Lalb_Chr01g0007991, Lalb_Chr01g0008511, Lalb_Chr01g0009201, Lalb_Chr01g0009241, Lalb_Chr01g0010211, Lalb_Chr01g0011691, Lalb_Chr01g0013501, Lalb_Chr01g0013641, Lalb_Chr01g0015471, Lalb_Chr01g0015521, Lalb_Chr01g0015841, Lalb_Chr01g0015931, Lalb_Chr01g0016081, Lalb_Chr01g0016091, Lalb_Chr01g0016741, Lalb_Chr01g0017791, Lalb_Chr01g0017841, Lalb_Chr01g0018111, Lalb_Chr01g0018261, Lalb_Chr01g0018491, Lalb_Chr01g0018891,
Lalb_Chr01g0018951, Lalb_Chr01g0021161, Lalb_Chr01g0022041, Lalb_Chr01g0022371, Lalb_Chr01g0022521, Lalb_Chr01g0023771, Lalb_Chr02g0141321, Lalb_Chr02g0142411, Lalb_Chr02g0142901, Lalb_Chr02g0142931, Lalb_Chr02g0143301, Lalb_Chr02g0143401, Lalb_Chr02g0143541, Lalb_Chr02g0143841, Lalb_Chr02g0144621, Lalb_Chr02g0145061, Lalb_Chr02g0145551, Lalb_Chr02g0146051, Lalb_Chr02g0146791, Lalb_Chr02g0148101, Lalb_Chr02g0148361, Lalb_Chr02g0149411, Lalb_Chr02g0149551, Lalb_Chr02g0149641, Lalb_Chr02g0150521,
Lalb_Chr02g0150851, Lalb_Chr02g0150921, Lalb_Chr02g0150931, Lalb_Chr02g0151401, Lalb_Chr02g0152181, Lalb_Chr02g0152321, Lalb_Chr02g0152451, Lalb_Chr02g0152801, Lalb_Chr02g0152951, Lalb_Chr02g0153631, Lalb_Chr02g0154341, Lalb_Chr02g0154431, Lalb_Chr02g0154441, Lalb_Chr02g0154961, Lalb_Chr02g0155911, Lalb_Chr02g0156021, Lalb_Chr02g0156041, Lalb_Chr02g0156211, Lalb_Chr02g0156711, Lalb_Chr02g0157331, Lalb_Chr02g0157671, Lalb_Chr02g0157841, Lalb_Chr02g0158141, Lalb_Chr02g0159011, Lalb_Chr02g0159061,
Lalb_Chr02g0159341, Lalb_Chr02g0159421, Lalb_Chr02g0159581, Lalb_Chr02g0159661, Lalb_Chr02g0159781, Lalb_Chr02g0159801, Lalb_Chr02g0159871, Lalb_Chr03g0024921, Lalb_Chr03g0025151, Lalb_Chr03g0025821, Lalb_Chr03g0026161, Lalb_Chr03g0026301, Lalb_Chr03g0026491, Lalb_Chr03g0026521, Lalb_Chr03g0026671, Lalb_Chr03g0026681, Lalb_Chr03g0027161, Lalb_Chr03g0027171, Lalb_Chr03g0027301, Lalb_Chr03g0028521, Lalb_Chr03g0028791, Lalb_Chr03g0029401, Lalb_Chr03g0029541, Lalb_Chr03g0029631, Lalb_Chr03g0029991,
Lalb_Chr03g0030601, Lalb_Chr03g0031121, Lalb_Chr03g0031451, Lalb_Chr03g0031791, Lalb_Chr03g0032351, Lalb_Chr03g0032841, Lalb_Chr03g0032931, Lalb_Chr03g0033531, Lalb_Chr03g0034491, Lalb_Chr03g0036181, Lalb_Chr03g0037161, Lalb_Chr03g0040151, Lalb_Chr03g0040201, Lalb_Chr03g0040361, Lalb_Chr03g0040721, Lalb_Chr03g0041621, Lalb_Chr03g0041721, Lalb_Chr03g0041791, Lalb_Chr03g0042261, Lalb_Chr03g0042691, Lalb_Chr03g0043321, Lalb_Chr03g0043911, Lalb_Chr04g0246991, Lalb_Chr04g0248411, Lalb_Chr04g0249001,
Lalb_Chr04g0249291, Lalb_Chr04g0249431, Lalb_Chr04g0249851, Lalb_Chr04g0249991, Lalb_Chr04g0250141, Lalb_Chr04g0251431, Lalb_Chr04g0252131, Lalb_Chr04g0252761, Lalb_Chr04g0252851, Lalb_Chr04g0252901, Lalb_Chr04g0253081, Lalb_Chr04g0253671, Lalb_Chr04g0253961, Lalb_Chr04g0254421, Lalb_Chr04g0255701, Lalb_Chr04g0255791, Lalb_Chr04g0255991, Lalb_Chr04g0256041, Lalb_Chr04g0257001, Lalb_Chr04g0257401, Lalb_Chr04g0257711, Lalb_Chr04g0258341, Lalb_Chr04g0258661, Lalb_Chr04g0258671, Lalb_Chr04g0259411,
Lalb_Chr04g0259581, Lalb_Chr04g0259741, Lalb_Chr04g0261251, Lalb_Chr04g0261271, Lalb_Chr04g0261401, Lalb_Chr04g0261511, Lalb_Chr04g0261661, Lalb_Chr04g0261731, Lalb_Chr04g0261791, Lalb_Chr04g0263081, Lalb_Chr04g0263541, Lalb_Chr04g0264041, Lalb_Chr04g0264301, Lalb_Chr04g0264621, Lalb_Chr05g0211141, Lalb_Chr05g0211431, Lalb_Chr05g0211891, Lalb_Chr05g0212221, Lalb_Chr05g0212331, Lalb_Chr05g0212991, Lalb_Chr05g0213021, Lalb_Chr05g0213321, Lalb_Chr05g0213421, Lalb_Chr05g0213561, Lalb_Chr05g0213651,
Lalb_Chr05g0213791, Lalb_Chr05g0213991, Lalb_Chr05g0214291, Lalb_Chr05g0214921, Lalb_Chr05g0215571, Lalb_Chr05g0215681, Lalb_Chr05g0215861, Lalb_Chr05g0215941, Lalb_Chr05g0215961, Lalb_Chr05g0216451, Lalb_Chr05g0216931, Lalb_Chr05g0217031, Lalb_Chr05g0218411, Lalb_Chr05g0218541, Lalb_Chr05g0219271, Lalb_Chr05g0219311, Lalb_Chr05g0219391, Lalb_Chr05g0219771, Lalb_Chr05g0220341, Lalb_Chr05g0220421, Lalb_Chr05g0221021, Lalb_Chr05g0221171, Lalb_Chr05g0221621, Lalb_Chr05g0222041, Lalb_Chr05g0222221,
Lalb_Chr05g0222271, Lalb_Chr05g0223371, Lalb_Chr05g0223811, Lalb_Chr05g0223981, Lalb_Chr05g0224261, Lalb_Chr05g0224601, Lalb_Chr05g0225011, Lalb_Chr05g0225801, Lalb_Chr05g0225941, Lalb_Chr05g0226191, Lalb_Chr05g0226341, Lalb_Chr05g0227401, Lalb_Chr05g0227681, Lalb_Chr05g0229531, Lalb_Chr05g0229771, Lalb_Chr06g0162501, Lalb_Chr06g0163111, Lalb_Chr06g0163131, Lalb_Chr06g0163191, Lalb_Chr06g0163551, Lalb_Chr06g0163831, Lalb_Chr06g0163871, Lalb_Chr06g0163891, Lalb_Chr06g0163961, Lalb_Chr06g0164891,
Lalb_Chr06g0164971, Lalb_Chr06g0165221, Lalb_Chr06g0166151, Lalb_Chr06g0167721, Lalb_Chr06g0168451, Lalb_Chr06g0168601, Lalb_Chr06g0168971, Lalb_Chr06g0169051, Lalb_Chr06g0169361, Lalb_Chr06g0169861, Lalb_Chr06g0170161, Lalb_Chr06g0170331, Lalb_Chr06g0170511, Lalb_Chr06g0170781, Lalb_Chr06g0171501, Lalb_Chr06g0171681, Lalb_Chr06g0172271, Lalb_Chr06g0172531, Lalb_Chr06g0172621, Lalb_Chr06g0173881, Lalb_Chr06g0173901, Lalb_Chr06g0174281, Lalb_Chr06g0175071, Lalb_Chr06g0175081, Lalb_Chr06g0175121,
Lalb_Chr06g0175311, Lalb_Chr06g0175451, Lalb_Chr06g0175581, Lalb_Chr06g0176441, Lalb_Chr07g0177491, Lalb_Chr07g0177651, Lalb_Chr07g0177741, Lalb_Chr07g0178151, Lalb_Chr07g0180101, Lalb_Chr07g0182321, Lalb_Chr07g0182481, Lalb_Chr07g0182661, Lalb_Chr07g0183171, Lalb_Chr07g0183231, Lalb_Chr07g0183311, Lalb_Chr07g0183531, Lalb_Chr07g0183591, Lalb_Chr07g0184311, Lalb_Chr07g0184501, Lalb_Chr07g0184681, Lalb_Chr07g0185351, Lalb_Chr07g0185651, Lalb_Chr07g0185731, Lalb_Chr07g0186221, Lalb_Chr07g0187171,
Lalb_Chr07g0187371, Lalb_Chr07g0188331, Lalb_Chr07g0188951, Lalb_Chr07g0189781, Lalb_Chr07g0190871, Lalb_Chr07g0193931, Lalb_Chr07g0194471, Lalb_Chr08g0230331, Lalb_Chr08g0230691, Lalb_Chr08g0230791, Lalb_Chr08g0230871, Lalb_Chr08g0230951, Lalb_Chr08g0231031, Lalb_Chr08g0231341, Lalb_Chr08g0231611, Lalb_Chr08g0232831, Lalb_Chr08g0233581, Lalb_Chr08g0235221, Lalb_Chr08g0235891, Lalb_Chr08g0236111, Lalb_Chr08g0236591, Lalb_Chr08g0236971, Lalb_Chr08g0237161, Lalb_Chr08g0237261, Lalb_Chr08g0239151,
Lalb_Chr08g0240241, Lalb_Chr08g0240891, Lalb_Chr08g0241291, Lalb_Chr08g0241301, Lalb_Chr08g0241411, Lalb_Chr08g0241571, Lalb_Chr08g0242131, Lalb_Chr08g0242241, Lalb_Chr08g0242251, Lalb_Chr08g0242461, Lalb_Chr08g0242481, Lalb_Chr08g0242601, Lalb_Chr08g0242711, Lalb_Chr08g0243421, Lalb_Chr08g0243471, Lalb_Chr08g0243551, Lalb_Chr08g0243601, Lalb_Chr08g0243651, Lalb_Chr08g0245361, Lalb_Chr08g0245961, Lalb_Chr08g0246511, Lalb_Chr09g0320231, Lalb_Chr09g0320801, Lalb_Chr09g0320921, Lalb_Chr09g0321261,
Lalb_Chr09g0321471, Lalb_Chr09g0321561, Lalb_Chr09g0321661, Lalb_Chr09g0322031, Lalb_Chr09g0322281, Lalb_Chr09g0322741, Lalb_Chr09g0323521, Lalb_Chr09g0323531, Lalb_Chr09g0323561, Lalb_Chr09g0323681, Lalb_Chr09g0323871, Lalb_Chr09g0324821, Lalb_Chr09g0325361, Lalb_Chr09g0327461, Lalb_Chr09g0327501, Lalb_Chr09g0327611, Lalb_Chr09g0327811, Lalb_Chr09g0327951, Lalb_Chr09g0328401, Lalb_Chr09g0328781, Lalb_Chr09g0329261, Lalb_Chr09g0329331, Lalb_Chr09g0329481, Lalb_Chr09g0330261, Lalb_Chr09g0330351,
Lalb_Chr09g0330701, Lalb_Chr09g0330731, Lalb_Chr09g0330871, Lalb_Chr09g0332001, Lalb_Chr09g0333231, Lalb_Chr09g0333621, Lalb_Chr09g0334121, Lalb_Chr09g0334231, Lalb_Chr09g0334241, Lalb_Chr09g0335011, Lalb_Chr10g0091191, Lalb_Chr10g0091491, Lalb_Chr10g0091521, Lalb_Chr10g0091561, Lalb_Chr10g0092641, Lalb_Chr10g0092931, Lalb_Chr10g0093051, Lalb_Chr10g0093211, Lalb_Chr10g0096361, Lalb_Chr10g0096491, Lalb_Chr10g0096591, Lalb_Chr10g0096791, Lalb_Chr10g0096841, Lalb_Chr10g0096881, Lalb_Chr10g0097451,
Lalb_Chr10g0097581, Lalb_Chr10g0098281, Lalb_Chr10g0098341, Lalb_Chr10g0098611, Lalb_Chr10g0099971, Lalb_Chr10g0100521, Lalb_Chr10g0100581, Lalb_Chr10g0101061, Lalb_Chr10g0101081, Lalb_Chr10g0101531, Lalb_Chr10g0102481, Lalb_Chr10g0102551, Lalb_Chr10g0102581, Lalb_Chr10g0102701, Lalb_Chr10g0102751, Lalb_Chr10g0103711, Lalb_Chr10g0103861, Lalb_Chr10g0104201, Lalb_Chr10g0104821, Lalb_Chr10g0105621, Lalb_Chr10g0105751, Lalb_Chr10g0105811, Lalb_Chr10g0106021, Lalb_Chr10g0106151, Lalb_Chr10g0106491,
Lalb_Chr10g0106971, Lalb_Chr10g0106981, Lalb_Chr11g0061491, Lalb_Chr11g0062191, Lalb_Chr11g0062441, Lalb_Chr11g0063971, Lalb_Chr11g0064141, Lalb_Chr11g0064271, Lalb_Chr11g0064471, Lalb_Chr11g0064861, Lalb_Chr11g0065021, Lalb_Chr11g0065031, Lalb_Chr11g0065231, Lalb_Chr11g0065331, Lalb_Chr11g0065361, Lalb_Chr11g0065391, Lalb_Chr11g0065581, Lalb_Chr11g0066051, Lalb_Chr11g0066071, Lalb_Chr11g0066221, Lalb_Chr11g0066321, Lalb_Chr11g0066871, Lalb_Chr11g0067101, Lalb_Chr11g0067801, Lalb_Chr11g0068291,
Lalb_Chr11g0069331, Lalb_Chr11g0069771, Lalb_Chr11g0069801, Lalb_Chr11g0069871, Lalb_Chr11g0073101, Lalb_Chr11g0074801, Lalb_Chr12g0196361, Lalb_Chr12g0196521, Lalb_Chr12g0196761, Lalb_Chr12g0196951, Lalb_Chr12g0198671, Lalb_Chr12g0199081, Lalb_Chr12g0199091, Lalb_Chr12g0201181, Lalb_Chr12g0201311, Lalb_Chr12g0201511, Lalb_Chr12g0201651, Lalb_Chr12g0202031, Lalb_Chr12g0202151, Lalb_Chr12g0202281, Lalb_Chr12g0202341, Lalb_Chr12g0202351, Lalb_Chr12g0203261, Lalb_Chr12g0203291, Lalb_Chr12g0203871,
Lalb_Chr12g0205341, Lalb_Chr12g0206331, Lalb_Chr12g0207211, Lalb_Chr12g0207441, Lalb_Chr12g0208271, Lalb_Chr12g0208721, Lalb_Chr12g0208821, Lalb_Chr12g0209101, Lalb_Chr12g0209141, Lalb_Chr12g0209671, Lalb_Chr12g0209691, Lalb_Chr12g0210021, Lalb_Chr13g0290821, Lalb_Chr13g0291161, Lalb_Chr13g0291291, Lalb_Chr13g0291871, Lalb_Chr13g0293451, Lalb_Chr13g0293871, Lalb_Chr13g0294211, Lalb_Chr13g0294881, Lalb_Chr13g0296311, Lalb_Chr13g0296321, Lalb_Chr13g0296461, Lalb_Chr13g0296471, Lalb_Chr13g0296481,
Lalb_Chr13g0296681, Lalb_Chr13g0297151, Lalb_Chr13g0297731, Lalb_Chr13g0297901, Lalb_Chr13g0298001, Lalb_Chr13g0298161, Lalb_Chr13g0300031, Lalb_Chr13g0300521, Lalb_Chr13g0300781, Lalb_Chr13g0300881, Lalb_Chr13g0301411, Lalb_Chr13g0301691, Lalb_Chr13g0303721, Lalb_Chr13g0304001, Lalb_Chr13g0304111, Lalb_Chr14g0362011, Lalb_Chr14g0362131, Lalb_Chr14g0362691, Lalb_Chr14g0363021, Lalb_Chr14g0363051, Lalb_Chr14g0364741, Lalb_Chr14g0364811, Lalb_Chr14g0365241, Lalb_Chr14g0365261, Lalb_Chr14g0365371,
Lalb_Chr14g0366871, Lalb_Chr14g0366951, Lalb_Chr14g0367301, Lalb_Chr14g0368101, Lalb_Chr14g0368481, Lalb_Chr14g0368531, Lalb_Chr14g0368591, Lalb_Chr14g0369011, Lalb_Chr14g0369041, Lalb_Chr14g0369541, Lalb_Chr14g0370551, Lalb_Chr14g0370951, Lalb_Chr14g0372421, Lalb_Chr14g0373931, Lalb_Chr14g0375051, Lalb_Chr14g0375081, Lalb_Chr14g0375421, Lalb_Chr15g0076121, Lalb_Chr15g0076641, Lalb_Chr15g0076671, Lalb_Chr15g0076821, Lalb_Chr15g0077131, Lalb_Chr15g0077401, Lalb_Chr15g0078221, Lalb_Chr15g0078231,
Lalb_Chr15g0078721, Lalb_Chr15g0079031, Lalb_Chr15g0079611, Lalb_Chr15g0082281, Lalb_Chr15g0082461, Lalb_Chr15g0082501, Lalb_Chr15g0082581, Lalb_Chr15g0083051, Lalb_Chr15g0083111, Lalb_Chr15g0084181, Lalb_Chr15g0084251, Lalb_Chr15g0084531, Lalb_Chr15g0084641, Lalb_Chr15g0085361, Lalb_Chr15g0085981, Lalb_Chr15g0086061, Lalb_Chr15g0086361, Lalb_Chr15g0086501, Lalb_Chr15g0086671, Lalb_Chr15g0086751, Lalb_Chr15g0087171, Lalb_Chr15g0087251, Lalb_Chr15g0087481, Lalb_Chr15g0087761, Lalb_Chr15g0088021,
Lalb_Chr15g0088571, Lalb_Chr15g0089041, Lalb_Chr15g0089091, Lalb_Chr15g0089241, Lalb_Chr15g0089811, Lalb_Chr15g0089881, Lalb_Chr15g0089941, Lalb_Chr15g0090111, Lalb_Chr15g0090151, Lalb_Chr15g0090251, Lalb_Chr15g0090351, Lalb_Chr15g0090591, Lalb_Chr15g0090601, Lalb_Chr15g0090861, Lalb_Chr16g0377071, Lalb_Chr16g0377241, Lalb_Chr16g0377391, Lalb_Chr16g0377421, Lalb_Chr16g0377461, Lalb_Chr16g0377661, Lalb_Chr16g0378591, Lalb_Chr16g0378651, Lalb_Chr16g0378821, Lalb_Chr16g0378941, Lalb_Chr16g0380151,
Lalb_Chr16g0380381, Lalb_Chr16g0380691, Lalb_Chr16g0380961, Lalb_Chr16g0381281, Lalb_Chr16g0382781, Lalb_Chr16g0383471, Lalb_Chr16g0383681, Lalb_Chr16g0384451, Lalb_Chr16g0384861, Lalb_Chr16g0384911, Lalb_Chr16g0385321, Lalb_Chr16g0385331, Lalb_Chr16g0385851, Lalb_Chr16g0386061, Lalb_Chr16g0386511, Lalb_Chr16g0386801, Lalb_Chr16g0387321, Lalb_Chr16g0387381, Lalb_Chr16g0387551, Lalb_Chr16g0387651, Lalb_Chr16g0387961, Lalb_Chr16g0388721, Lalb_Chr16g0388761, Lalb_Chr16g0389161, Lalb_Chr16g0389231,
Lalb_Chr16g0389311, Lalb_Chr16g0389761, Lalb_Chr16g0390131, Lalb_Chr16g0390191, Lalb_Chr16g0390531, Lalb_Chr16g0390721, Lalb_Chr16g0391361, Lalb_Chr16g0391441, Lalb_Chr16g0391451, Lalb_Chr16g0391691, Lalb_Chr16g0391891, Lalb_Chr17g0337021, Lalb_Chr17g0338731, Lalb_Chr17g0338791, Lalb_Chr17g0339391, Lalb_Chr17g0339441, Lalb_Chr17g0339451, Lalb_Chr17g0339471, Lalb_Chr17g0339551, Lalb_Chr17g0339731, Lalb_Chr17g0339991, Lalb_Chr17g0340031, Lalb_Chr17g0340431, Lalb_Chr17g0340591, Lalb_Chr17g0340671,
Lalb_Chr17g0341051, Lalb_Chr17g0341241, Lalb_Chr17g0341671, Lalb_Chr17g0342101, Lalb_Chr17g0342201, Lalb_Chr17g0342731, Lalb_Chr17g0343161, Lalb_Chr17g0343191, Lalb_Chr17g0343331, Lalb_Chr17g0344231, Lalb_Chr17g0344321, Lalb_Chr17g0344331, Lalb_Chr17g0344471, Lalb_Chr17g0344621, Lalb_Chr17g0345231, Lalb_Chr17g0345551, Lalb_Chr17g0345651, Lalb_Chr17g0345661, Lalb_Chr17g0345971, Lalb_Chr17g0346311, Lalb_Chr17g0346431, Lalb_Chr17g0347201, Lalb_Chr17g0347231, Lalb_Chr17g0347331, Lalb_Chr17g0347371,
Lalb_Chr17g0347431, Lalb_Chr17g0347721, Lalb_Chr17g0347811, Lalb_Chr17g0347821, Lalb_Chr17g0348131, Lalb_Chr17g0348481, Lalb_Chr17g0348501, Lalb_Chr17g0348681, Lalb_Chr18g0044211, Lalb_Chr18g0044251, Lalb_Chr18g0044271, Lalb_Chr18g0044481, Lalb_Chr18g0044841, Lalb_Chr18g0044851, Lalb_Chr18g0045131, Lalb_Chr18g0045781, Lalb_Chr18g0045791, Lalb_Chr18g0045911, Lalb_Chr18g0046741, Lalb_Chr18g0047321, Lalb_Chr18g0047951, Lalb_Chr18g0048021, Lalb_Chr18g0048731, Lalb_Chr18g0048931, Lalb_Chr18g0049081,
Lalb_Chr18g0050111, Lalb_Chr18g0050571, Lalb_Chr18g0050641, Lalb_Chr18g0050651, Lalb_Chr18g0051121, Lalb_Chr18g0051261, Lalb_Chr18g0051661, Lalb_Chr18g0052541, Lalb_Chr18g0052631, Lalb_Chr18g0053041, Lalb_Chr18g0053191, Lalb_Chr18g0054101, Lalb_Chr18g0054131, Lalb_Chr18g0054361, Lalb_Chr18g0054801, Lalb_Chr18g0054941, Lalb_Chr18g0055181, Lalb_Chr18g0055311, Lalb_Chr18g0055391, Lalb_Chr18g0055811, Lalb_Chr18g0055981, Lalb_Chr18g0056171, Lalb_Chr18g0056271, Lalb_Chr18g0056591, Lalb_Chr18g0056991

Identifier: 19
Child terms with annotated genes: Protein homeostasis > protein quality control (172); Protein homeostasis > ubiquitin-proteasome system (971); Protein homeostasis > autophagy (84); Protein homeostasis > proteolysis (563); Protein homeostasis > protein repair (2)
